Organism: Homo sapiens
Category: Metabolite Pathway / Metabolic

Description
6-MethylHexadecanoylcarnitine is an acylcarnitine. The general role of acylcarnitines is to transport acyl-groups, organic acids and fatty acids, from the cytoplasm into the mitochondria so that they can be broken down to produce energy. As part of this process, 6-methylhexadecanoic acid is first transported into the cell via the long-chain fatty acid transport protein 1 (FATP1). Once inside the cell it undergoes a reaction to form an acyl-CoA derivative called 6-methylhexadecanoyl-CoA. This reaction is facilitated by the long-chain fatty-acid CoA ligase 1 protein, which adds a CoA moiety to appropriate acyl groups. Many acyl-CoA groups will then further react with other zwitterionic compounds such as carnitine (to form acylcarnitines) and amino acids (to form acyl amides). The carnitine needed to form acylcarnitines inside the cell is transported into the cell by the organic cation/carnitine transporter 2. In forming an acylcarnitine derivative, 6-methylhexadecanoyl-CoA reacts with L-carnitine to form 6-methylhexadecanoylcarnitine. This reaction is catalyzed by carnitine O-palmitoyltransferase. This enzyme resides in the mitochondrial outer membrane. While this reaction takes place, the 6-methylhexadecanoylcarnitine is moved into the mitochondrial intermembrane space. Following the reaction, the newly synthesized acylcarnitine is transported into the mitochondrial matrix by a mitochondrial carnitine/acylcarnitine carrier protein found in the mitochondrial inner membrane. Once in the matrix, 6-methylhexadecanoylcarnitine can react with the carnitine O-palmitoyltransferase 2 enzyme found in the mitochondrial inner membrane to once again form 6-methylhexadecanoyl-CoA and L-carnitine. 6-MethylHexadecanoyl-CoA then enters into the mitochondrial beta-oxidation pathway to form aceytl-CoA. Acetyl-CoA can go on to enter the TCA cycle, or it can react with L-carnitine to form L-acetylcarnitine in a reaction catalyzed by Carnitine O-acetyltransferase. This reaction can occur in both directions, and L-acetylcarnitine and CoA can react to form acetyl-CoA and L-carnitine in certain circumstances. Finally, acetyl-CoA in the cytosol can be catalyzed by acetyl-CoA carboxylase 1 to form malonyl-CoA, which inhibits the action of carnitine O-palmitoyltransferase 1, thereby preventing 6-methylhexadecanoylcarnitine from forming and thereby preventing it from being transported into the mitochondria.

Reactions among these elements
1. Malonyl-CoA => Acetyl-CoA + Carbon dioxide; catalysed by Malonyl-CoA decarboxylase, mitochondrial (MLYCD)
2. Acetyl-CoA + L-Carnitine <=> L-Acetylcarnitine + Coenzyme A; catalysed by Carnitine O-acetyltransferase (CRAT)
3. L-Acetylcarnitine + L-Carnitine => Acetyl-CoA + Coenzyme A; catalysed by Carnitine O-acetyltransferase (CRAT)
4. Acetyl-CoA => Malonyl-CoA; catalysed by Acetyl-CoA carboxylase 1 (ACACA)

Proteins
Carnitine O-palmitoyltransferase 1, liver isoform (CPT1A, P50416); Long-chain fatty acid transport protein 1 (SLC27A1, Q6PCB7); Mitochondrial carnitine/acylcarnitine carrier protein (SLC25A20, O43772); Long-chain-fatty-acid--CoA ligase 1 (ACSL1, P33121); Acetyl-CoA carboxylase 1 (ACACA, Q13085); Malonyl-CoA decarboxylase, mitochondrial (MLYCD, O95822); Carnitine O-palmitoyltransferase 2, mitochondrial (CPT2, P23786); Carnitine O-acetyltransferase (CRAT, P43155); Transporter

Genes in the diagram
SLC22A5

Compounds and other labels in the diagram
Acetyl-CoA; Adenosine monophosphate; Adenosine triphosphate; Biotin; Carbon dioxide; Coenzyme A; Fatty Acids; L-Acetylcarnitine; L-Carnitine; Magnesium; Malonyl-CoA; Manganese; Pyrophosphate

References
PMID 1607358, PMID 8584017, PMID 14702039, PMID 12189492, PMID 7892212

Pathway: Acylcarnitine 6-MethylHexadecanoylcarnitine (SMP0123659, PW125115)